# ABC transporters - Flavobacterium keumense
KEGG pathway fke02010
Organism: Flavobacterium keumense (Prokaryotes > Bacteria > Bacteroidota > Flavobacterium)
Derived from the reference map by orthology, which does not show that the pathway is active here.
Only part of this genome's gene assignments is listed here.
Class: Environmental Information Processing > Membrane transport

[Interactions and regulation (reference wiring, genes placed by orthology)]
  Lipopolysaccharide is linked to lptB (relation type not given).

[Genes]
  lptB (MG292_05750): LPS export ABC transporter ATP-binding protein [K06861; EC 7.5.2.5]
  MG292_10610: ABC transporter ATP-binding protein/permease [K11085; EC 7.5.2.6]
